Organism: Aliirhizobium wenxiniae. Proteins placed by automatic annotation (unreviewed entries).

Sub-pathway: phenylpyruvate from prephenate
Step 1 of 1: prephenate dehydratase (EC 4.2.1.51). Genes: HNQ72_003029 (A0A7X0D154)
  prephenate + H(+) = 3-phenylpyruvate + CO2 + H2O [RHEA:21648]

Pathway: L-phenylalanine biosynthesis (amino-acid biosynthesis) in Aliirhizobium wenxiniae.
